Organism: Homo sapiens
Evidence: text mining, prediction, high-throughput screens or automatic expansion of pathway diagrams; not curated as such by hand

Text-mined or predicted regulation:
1. Transcription factors without a cited paper, each regulates transcription of [this gene product]: CEBPA, CTCF, EGR1, ESR1, FOXA1 [PAZAR, DoRothEA confidence D]

Intercellular roles and location: ecm, intracellular

Target: KRT84
Identifier: Q9NSB2
Protein name: Keratin, type II cuticular Hb4